Organism: Desulfobacter BMAN-1, genome GCA_028768525.1 (Thermodesulfobacteriota); 6 of 11 orthologous groups of one pathway present.

- SsnA, Cytosine deaminase (COG0402; EC 3.5.4.1): HUN04_09965 (WDP90017.1, 416 aa), HUN04_26025 (WDP92992.1, 362 aa)
  cytosine + H2O + H(+) = uracil + NH4(+)
- Upp, Uracil phosphoribosyltransferase (COG0035; EC 2.4.2.9): HUN04_10110 (WDP90043.1, 208 aa)
  UMP + diphosphate = 5-phospho-alpha-D-ribose 1-diphosphate + uracil
- PyrR, Uracil phosphoribosyltransferase (COG2065; EC 2.4.2.9): HUN04_09210 (WDP89877.1, 178 aa)
  UMP + diphosphate = 5-phospho-alpha-D-ribose 1-diphosphate + uracil
- Udk, Uridine kinase (COG0572; EC 2.7.1.48): HUN04_18000 (WDP93333.1, 214 aa)
  (1) uridine + ATP = UMP + ADP + H(+). (2) cytidine + ATP = CMP + ADP + H(+)
- NrdA, Ribonucleotide reductase alpha subunit (COG0209; EC 1.17.4.1): HUN04_26295 (WDP93037.1, 746 aa)
  a 2'-deoxyribonucleoside 5'-diphosphate + [thioredoxin]-disulfide + H2O = a ribonucleoside 5'-diphosphate + [thioredoxin]-dithiol
- Udp, Uridine phosphorylase (COG2820; EC 2.4.2.3): HUN04_00090 (WDP88232.1, 261 aa)
  uridine + phosphate = alpha-D-ribose 1-phosphate + uracil
Not found in this genome: Cdd (COG0295), DeoA (COG0213), NrdB (COG0208), Tdk (COG1435), URH1 (COG1957)

Pathway or system: Pyrimidine salvage.
